One subsystem of AGORA2 Megasphaera elsdenii DSM 20460, a genome-scale metabolic model of Megasphaera elsdenii DSM 20460, version 2.01: 8 reactions and 5 genes.
Reactions are grouped by the subsystem they have in other AGORA2 strains.

reaction | equation | compartment | EC | gene rule | PMID
acetyl-CoA C-acyltransferase (butanoyl-CoA) (r) | Acetyl-CoA + Butanoyl-CoA <=> 3-Oxohexanoyl-CoA + CoA | cytoplasm | 2.3.1.16 | g.28311.CDS.1305 or g.28311.CDS.1628 or g.28311.CDS.1305 or g.28311.CDS.1628 | -
acetyl-CoA C-acyltransferase (hexanoyl-CoA) (r) | Acetyl-CoA + Hexanoyl-CoA (n-C6:0CoA) <=> 3-Oxooctanoyl-CoA + CoA | cytoplasm | 2.3.1.16 | g.28311.CDS.1305 or g.28311.CDS.1628 | -
acetyl-CoA C-acyltransferase (octanoyl-CoA) (r) | Acetyl-CoA + Octanoyl-CoA (n-C8:0CoA) <=> 3-Oxodecanoyl-CoA + CoA | cytoplasm | 2.3.1.16 | g.28311.CDS.1305 or g.28311.CDS.1628 | -
acetyl-CoA C-acyltransferase (decanoyl-CoA) (r) | Acetyl-CoA + Decanoyl-CoA (n-C10:0CoA) <=> 3-Oxododecanoyl-CoA + CoA | cytoplasm | 2.3.1.16 | g.28311.CDS.1305 or g.28311.CDS.1628 | -
acetyl-CoA C-acyltransferase (dodecanoyl-CoA) (r) | Acetyl-CoA + Dodecanoyl-CoA (n-C12:0CoA) <=> 3-Oxotetradecanoyl-CoA + CoA | cytoplasm | 2.3.1.16 | g.28311.CDS.1305 or g.28311.CDS.1628 | -
acetyl-CoA C-acyltransferase (tetradecanoyl-CoA) (r) | Acetyl-CoA + Tetradecanoyl-CoA (n-C14:0CoA) <=> 3-oxopalmitoyl-CoA(4-) + CoA | cytoplasm | 2.3.1.16 | g.28311.CDS.1305 or g.28311.CDS.1628 | -
Acetyl Coenzyme A Acp Transacylase | acyl carrier protein + Acetyl-CoA <=> Acetyl-ACP + CoA | cytoplasm | 2.3.1.38 | g.28311.CDS.262 and g.28311.CDS.496 | -
Malonyl Coenzyme A-Acp Transacylase | acyl carrier protein + Malonyl-CoA <=> CoA + Malonyl-[acyl-carrier protein] | cytoplasm | 2.3.1.85 | g.28311.CDS.907 | -

Subsystem: Fatty acid oxidation